L-proline degradation into L-glutamate in Ktedonosporobacter rubrisoli

Class: Amino-acid degradation. Proteins placed by automatic annotation (unreviewed entries).

Sub-pathway: L-glutamate from L-proline
Step 1 of 2: proline dehydrogenase (EC 1.5.5.2). Genes: EPA93_27365 (A0A4P6JV10), EPA93_28535 (A0A4V0YZH2)
  L-proline + a quinone = (S)-1-pyrroline-5-carboxylate + a quinol + H(+) [RHEA:23784]
